Non-phosphorylated Entner-Doudoroff pathway in Parvularcula bermudensis HTCC2503

Genome GCF_000152825.2 (Alphaproteobacteria); 3 of 11 orthologous groups present.

- Gdh, Glucose 1-dehydrogenase (COG1063; EC 1.1.1.47): PB2503_RS12175 (WP_013301554.1, 341 aa)
  (1) D-glucose + NADP(+) = D-glucono-1,5-lactone + NADPH + H(+). (2) D-glucose + NAD(+) = D-glucono-1,5-lactone + NADH + H(+)
- Gld, Glucose 1-dehydrogenase (COG2303; EC 1.1.5.9): PB2503_RS01150 (WP_148235146.1, 533 aa), PB2503_RS10940 (WP_013301319.1, 535 aa)
  a quinone + D-glucose = D-glucono-1,5-lactone + a quinol
- Gnl, Gluconolactonase (COG3386; EC 3.1.1.17): PB2503_RS05780 (WP_041534912.1, 309 aa), PB2503_RS06200 (WP_158305829.1, 348 aa)
  D-glucono-1,5-lactone + H2O = D-gluconate + H(+)
Not found in this genome: GntK (COG3265), GntF (COG1070), Gad (COG4948), CutA (COG1529), CutB (COG1319), CutC (COG2080), GckA (COG2379), GarK (COG1929)
